# Protein export - Centruroides vittatus (striped bark scorpion)
KEGG pathway cvs03060
Organism: Centruroides vittatus (striped bark scorpion) (Eukaryotes > Animals > other Arthropods > Chelicerates)
Projected from a reference pathway through KEGG orthologs, so not all of it need apply to this organism.
Only part of this genome's gene assignments is listed here.
Class: Genetic Information Processing > Folding, sorting and degradation

[Genes]
- 136986057: ATPase ASNA1 homolog [K01551; EC 7.3.2.7, 7.3.-.-]
- Srp19 (136990752): signal recognition particle subunit SRP19 [K03105]
- Srp54k (136973312): signal recognition particle subunit SRP54 [K03106; EC 3.6.5.4]
- Srp68 (136983730): signal recognition particle subunit SRP68 [K03107]
- Srp72 (136980739): signal recognition particle subunit SRP72 [K03108]
- Srp9 (136977732): signal recognition particle subunit SRP9 [K03109]
- OXA1L (136980204): YidC/Oxa1 family membrane protein insertase [K03217]
- Sec61beta (136974570): protein transport protein SEC61 subunit beta [K09481]
- Hsc70-3 (136990024): endoplasmic reticulum chaperone BiP [K09490; EC 5.6.1.10]
- Sec63 (136979911): translocation protein SEC63 [K09540]
- 136977568: mitochondrial inner membrane protease subunit 1 [K09647; EC 3.4.21.-]
- 136973803: mitochondrial inner membrane protease subunit 2 [K09648; EC 3.4.21.-]
- Sec61alpha (136983971): protein transport protein SEC61 subunit alpha [K10956]
- SrpRbeta (136973479): signal recognition particle receptor subunit beta [K12272]
- Trp1 (136973011): translocation protein SEC62 [K12275]
- Spase12 (136986373): signal peptidase complex subunit 1 [K12946; EC 3.4.-.-]
- Spase22-23 (136980451): signal peptidase complex subunit 3 [K12948; EC 3.4.-.-]
- twr (136975997): signal peptidase I [K13280; EC 3.4.21.89]
- SrpRalpha (136970094): signal recognition particle receptor subunit alpha [K13431]
- 136969074: small glutamine-rich tetratricopeptide repeat-containing protein alpha [K16365]
- 136981108: guided entry of tail-anchored proteins factor 1 [K22384]
- 136975239: Golgi to ER traffic protein 4 [K23387]
- 136983010: transmembrane protein 208 [K27164]
